Dopamine biosynthesis in Penelope pileata

Class: Catecholamine biosynthesis. Proteins placed by automatic annotation (unreviewed entries).

Other members. Genes: Th_1 (PENPIL_R11308, A0A851P2F6)
